Target: Smarcd3
Organism: Rattus norvegicus (translated from human by orthology)
Identifier: A0A8I5ZQQ2

Regulation collected from pathway and interaction resources:
A6JHH9 acts on Smarcd3 [SPIKE; PMID 15384172]
A6JJR8 activates Smarcd3 [SIGNOR; PMID 21902831]
Myod1 activates Smarcd3 [SIGNOR; PMID 15870273]
Prkcz (Protein kinase C zeta type) acts on Smarcd3 [PhosphoSite, iPTMnet; PMID 23219531]
Signalling regulators without a cited paper, each acts on Smarcd3: Prkci [iPTMnet]
Signalling regulators without a cited paper, each activates Smarcd3: Stk11, Tp63 [Wang]
Smad2 (SMAD family member 2) induces transcription of Smarcd3 [ExTRI, NTNU.Curated; PMID 23110084]
Tp63 (Tumor protein 63) induces transcription of Smarcd3 [TRRUST, DoRothEA confidence D; PMID 15988020]